Organism: Rattus norvegicus (translated from human by orthology)
Evidence: text mining, prediction, high-throughput screens or automatic expansion of pathway diagrams; not curated as such by hand

Text-mined or predicted regulation:
- Ets2 induces transcription of [this gene product] [ExTRI, RegNetwork, TRED, DoRothEA confidence D; PMID 9973413]
- Transcription factors without a cited paper, each regulates transcription of [this gene product]: A0A8I5ZMQ8 [ENCODE-distal, PAZAR, DoRothEA confidence D]; A0A8I6AKC1, A0A8I6GBK7, A6IHU9, Gtf2b, Hhex, Lhx2, Otx2, Terf2, Zfp1007l1, Zfp273l-ps1 [ReMap, DoRothEA confidence D]; A6HC66, Fos, Foxa1, Gata2, Tp53 [PAZAR, DoRothEA confidence D]; A6ILF7, B0BMU5, Rad21 [ENCODE-distal]; Runx1 [ARACNe-GTEx, PAZAR, DoRothEA confidence D]

Target: Tfec
Identifier: Q63302
Protein name: Transcription factor EC